Organism: Roseococcus suduntuyensis. Proteins placed by automatic annotation (unreviewed entries).

Member: cytochrome-c oxidase (EC 7.1.1.9). Genes: GGQ83_000601 (A0A840AAI6), GGQ83_001166 (A0A840ABR9), GGQ83_001970 (A0A840ADH2)
  4 Fe(II)-[cytochrome c] + O2 + 8 H(+)(in) = 4 Fe(III)-[cytochrome c] + 2 H2O + 4 H(+)(out) [RHEA:11436]
Other members. Genes: GGQ83_001163 (A0A840A9F9)

Pathway: oxidative phosphorylation (energy metabolism) in Roseococcus suduntuyensis.
